# Vesicle trafficking > post-Golgi trafficking > clathrin coated vesicle (CCV) machinery > TPLATE cargo co-adaptor complex > component CAP1/ECA4

Organism: Triticum turgidum
Source: MapMan bin assignment (PLAZA 5.0)

Genes assigned to this bin (2):
- TRITD4Av1G044260
- TRITD4Bv1G126890

Identifier: 22.3.1.7.6
Parent bin: Vesicle trafficking > post-Golgi trafficking > clathrin coated vesicle (CCV) machinery > TPLATE cargo co-adaptor complex
